Organism: Brassica napus
Source: MapMan bin assignment (PLAZA 5.0)

Genes assigned to this bin (3):
- C06p02180
- A10p06190
- A09p19810

MapMan bin: Vesicle trafficking > post-Golgi trafficking > clathrin coated vesicle (CCV) machinery > AP-2 cargo adaptor complex > small subunit sigma (AP2S)
Identifier: 22.3.1.3.4
Parent bin: Vesicle trafficking > post-Golgi trafficking > clathrin coated vesicle (CCV) machinery > AP-2 cargo adaptor complex
